RNA processing > organelle machinery > pre-mRNA splicing
Digitaria exilis, MapMan bin assignment (PLAZA 5.0)

Identifier: 16.11.4
Parent bin: RNA processing > organelle machinery
Child terms with annotated genes: RNA processing > organelle machinery > pre-mRNA splicing > plastidial RNA splicing (19); RNA processing > organelle machinery > pre-mRNA splicing > mitochondrial RNA splicing (14)

RNA processing > organelle machinery > pre-mRNA splicing > plastidial RNA splicing (19):
Dexi1B01G0025730, Dexi1B01G0023410, Dexi9B01G0032860, Dexi8A01G0013800, Dexi5B01G0030530, Dexi9B01G0002350, Dexi8B01G0012460, Dexi1A01G0024360, Dexi1A01G0012170, Dexi1B01G0011850, Dexi5A01G0007830, Dexi6B01G0017200, Dexi6A01G0018480, Dexi1A01G0026880, Dexi5B01G0008340, Dexi9A01G0002610, Dexi2A01G0029510, Dexi2B01G0028370, Dexi5A01G0030210

RNA processing > organelle machinery > pre-mRNA splicing > mitochondrial RNA splicing (14):
Dexi6B01G0005230, Dexi9B01G0027380, Dexi6A01G0005610, Dexi2A01G0005000, Dexi9B01G0005820, Dexi9A01G0006100, Dexi3B01G0011300, Dexi4B01G0014740, Dexi5B01G0005250, Dexi1B01G0011010, Dexi2A01G0026090, Dexi2B01G0024690, Dexi4A01G0018260, Dexi4B01G0017840
